L-homocysteine biosynthesis in Synechococcus elongatus PCC 7942 = FACHB-805

Class: Amino-acid biosynthesis. Proteins placed by automatic annotation (unreviewed entries).

Sub-pathway: L-homocysteine from S-adenosyl-L-homocysteine
Step 1 of 1: adenosylhomocysteinase (EC 3.13.2.1). Genes: ahcY (Synpcc7942_0618, Q31QL9)
  S-adenosyl-L-homocysteine + H2O = L-homocysteine + adenosine [RHEA:21708]
